Molybdopterin biosynthesis in Micromonospora mirobrigensis

Class: Cofactor biosynthesis. Proteins placed by automatic annotation (unreviewed entries).

Member: molybdopterin molybdotransferase (EC 2.10.1.1). Genes: GA0070564_101790 (A0A1C4UXF6), GA0070564_10975 (A0A1C5AD91)
  adenylyl-molybdopterin + molybdate = Mo-molybdopterin + AMP + H(+) [RHEA:35047]
Member: GTP 3',8-cyclase (EC 4.1.99.22). Genes: moaA (GA0070564_10963, A0A1C5AD86)
  GTP + AH2 + S-adenosyl-L-methionine = (8S)-3',8-cyclo-7,8-dihydroguanosine 5'-triphosphate + 5'-deoxyadenosine + L-methionine + A + H(+) [RHEA:49576]
Member: cyclic pyranopterin monophosphate synthase (EC 4.6.1.17). Genes: moaC (GA0070564_10977, A0A1C5AD99)
  (8S)-3',8-cyclo-7,8-dihydroguanosine 5'-triphosphate = cyclic pyranopterin phosphate + diphosphate [RHEA:49580]
